AGORA2 Exiguobacterium marinum ERR2221224: Tryptophan metabolism
Organism: Exiguobacterium marinum ERR2221224
12 reactions and 12 genes.

1. Acetyl Coenzyme A C-Acetyltransferase (ACACT1r), EC 2.3.1.9
   2 Acetyl-CoA <=> Acetoacetyl-CoA + CoA  (cytosol)
   Genes: ERR2221224.contigs.RAST.CDS.875 or ERR2221224.contigs.RAST.CDS.875

2. anthranilate synthase (ANS), EC 4.1.3.27
   chorismate + L-glutamine => anthranilate + L-glutamate + H+ + Pyruvate  (cytosol)
   Genes: (ERR2221224.contigs.RAST.CDS.656 or ERR2221224.contigs.RAST.CDS.781) and ERR2221224.contigs.RAST.CDS.782

3. anthranilate phosphoribosyltransferase (ANPRT), EC 2.4.2.18
   anthranilate + 5-Phospho-alpha-D-ribose 1-diphosphate => Diphosphate + N-(5-Phospho-D-ribosyl)anthranilate  (cytosol)
   Genes: ERR2221224.contigs.RAST.CDS.1714

4. phosphoribosylanthranilate isomerase (PRAI), EC 5.3.1.24
   N-(5-Phospho-D-ribosyl)anthranilate <=> 1-(2-Carboxyphenylamino)-1-deoxy-D-ribulose 5-phosphate  (cytosol)
   Genes: ERR2221224.contigs.RAST.CDS.1716

5. indole-3-glycerol-phosphate synthase (IGPS), EC 4.1.1.48
   1-(2-Carboxyphenylamino)-1-deoxy-D-ribulose 5-phosphate + H+ => C-(3-Indolyl)-glycerol 3-phosphate + CO2 + H2O  (cytosol)
   Genes: ERR2221224.contigs.RAST.CDS.1715

6. tryptophan synthase (indoleglycerol phosphate) (TRPS1), EC 4.2.1.20
   C-(3-Indolyl)-glycerol 3-phosphate + L-serine => Glyceraldehyde 3-phosphate + H2O + L-tryptophan  (cytosol)
   Genes: ERR2221224.contigs.RAST.CDS.1718 and ERR2221224.contigs.RAST.CDS.1717

7. (1S,2R)-1-C-(indol-3-yl)glycerol 3-phosphate (TRPS3r), EC 4.2.1.20
   C-(3-Indolyl)-glycerol 3-phosphate <=> Glyceraldehyde 3-phosphate + Indole  (cytosol)
   Genes: ERR2221224.contigs.RAST.CDS.1717 and ERR2221224.contigs.RAST.CDS.1718

8. tryptophan synthase (indole) (TRPS2), EC 4.2.1.122, 4.2.1.20
   Indole + L-serine => H2O + L-tryptophan  (cytosol)
   Genes: ERR2221224.contigs.RAST.CDS.1717 and ERR2221224.contigs.RAST.CDS.1718

9. L-Tryptophan:Oxygen 2, 3-Oxidoreductase (Decyclizing) (TRPO2), EC 1.13.11.11, 1.13.11.52
   O2 + L-tryptophan => N-formyl-L-kynurenine  (cytosol)
   Genes: ERR2221224.contigs.RAST.CDS.1686

10. N-Formyl-L-Kynurenine Amidohydrolase (FKYNH), EC 3.5.1.9
   N-formyl-L-kynurenine + H2O => L-kynurenine + Formate + H+  (cytosol)
   Genes: ERR2221224.contigs.RAST.CDS.1685

11. anthranilate synthase 2 (ANS2), EC 4.1.3.27
   chorismate + Ammonium => anthranilate + H2O + H+ + Pyruvate  (cytosol)
   Genes: (ERR2221224.contigs.RAST.CDS.781 or ERR2221224.contigs.RAST.CDS.656) and ERR2221224.contigs.RAST.CDS.782

12. 3-Hydroxy-L-Kynurenine Hydrolase (HKYNH), EC 3.7.1.3
   H2O + 3-hydroxy-L-kynurenine => 3-hydroxyanthranilate + L-alanine  (cytosol)
   Genes: ERR2221224.contigs.RAST.CDS.1687

Genes: ERR2221224.contigs.RAST.CDS.875, ERR2221224.contigs.RAST.CDS.1714, ERR2221224.contigs.RAST.CDS.656, ERR2221224.contigs.RAST.CDS.781, ERR2221224.contigs.RAST.CDS.782, ERR2221224.contigs.RAST.CDS.1685, ERR2221224.contigs.RAST.CDS.1687, ERR2221224.contigs.RAST.CDS.1715, ERR2221224.contigs.RAST.CDS.1716, ERR2221224.contigs.RAST.CDS.1686, ERR2221224.contigs.RAST.CDS.1718, ERR2221224.contigs.RAST.CDS.1717